Organism: Fibrisoma limi BUZ 3. Proteins placed by automatic annotation (unreviewed entries).

Sub-pathway: D-glyceraldehyde 3-phosphate and glycerone phosphate from D-glucose
Step 2 of 4: glucose-6-phosphate isomerase (EC 5.3.1.9). Genes: pgi (BN8_01275, I2GEG2)
  alpha-D-glucose 6-phosphate = beta-D-fructose 6-phosphate [RHEA:11816]
Step 3 of 4: 6-phosphofructokinase (EC 2.7.1.11). Genes: pfkA (BN8_05161, I2GPN9)
  beta-D-fructose 6-phosphate + ATP = beta-D-fructose 1,6-bisphosphate + ADP + H(+) [RHEA:16109]
Step 4 of 4: fructose-bisphosphate aldolase (EC 4.1.2.13). Genes: BN8_01256 (I2GEE5)
  beta-D-fructose 1,6-bisphosphate = D-glyceraldehyde 3-phosphate + dihydroxyacetone phosphate [RHEA:14729]

Sub-pathway: D-glyceraldehyde 3-phosphate from glycerone phosphate
Step 1 of 1: triose-phosphate isomerase (EC 5.3.1.1). Genes: tpiA (BN8_05615, I2GQW2)
  D-glyceraldehyde 3-phosphate = dihydroxyacetone phosphate [RHEA:18585]

Sub-pathway: pyruvate from D-glyceraldehyde 3-phosphate
Step 2 of 5: phosphoglycerate kinase (EC 2.7.2.3). Genes: pgk (BN8_04869, I2GNX2)
  (2R)-3-phosphoglycerate + ATP = (2R)-3-phospho-glyceroyl phosphate + ADP [RHEA:14801]
Step 3 of 5: phosphoglycerate mutase (2,3-diphosphoglycerate-dependent) (EC 5.4.2.11); phosphoglycerate mutase (2,3-diphosphoglycerate-independent) (EC 5.4.2.12). Genes: gpmI (BN8_06625, I2GTJ0)
  (2R)-2-phosphoglycerate = (2R)-3-phosphoglycerate [RHEA:15901]
Step 4 of 5: phosphopyruvate hydratase (EC 4.2.1.11). Genes: eno (BN8_06622, I2GTI7)
  (2R)-2-phosphoglycerate = phosphoenolpyruvate + H2O [RHEA:10164]
Step 5 of 5: pyruvate kinase (EC 2.7.1.40). Genes: BN8_00586 (I2GCM1)
  pyruvate + ATP = phosphoenolpyruvate + ADP + H(+) [RHEA:18157]

Pathway: glycolysis (carbohydrate degradation) in Fibrisoma limi BUZ 3.
